D-alanine biosynthesis in Streptomyces paromomycinus

Class: Amino-acid biosynthesis. Proteins placed by automatic annotation (unreviewed entries).

Sub-pathway: D-alanine from L-alanine
Step 1 of 1: alanine racemase (EC 5.1.1.1). Genes: alr (GKJPGBOP_04689, A0A401W6K9)
  L-alanine = D-alanine [RHEA:20249]
